Pathway: Acarbose and validamycin biosynthesis - Sphingomonas psychrotolerans
KEGG pathway sphc00525
Organism: Sphingomonas psychrotolerans (Prokaryotes > Bacteria > Alphaproteobacteria > Sphingomonas)
Derived from the reference map by orthology, which does not show that the pathway is active here.
Class: Metabolism > Biosynthesis of other secondary metabolites

[Reactions]
- D-Glucose 1-phosphate => dTDP-glucose. dTTP + D-Glucose 1-phosphate <=> Diphosphate + dTDP-glucose (R02328, EC 2.7.7.24). Catalysed by glucose-1-phosphate thymidylyltransferase: rfbA (CVN68_21920).
- dTDP-glucose => dTDP-4-oxo-6-deoxy-D-glucose. dTDP-glucose <=> dTDP-4-oxo-6-deoxy-D-glucose + H2O (R06513, EC 4.2.1.46). Catalysed by dTDP-glucose 4,6-dehydratase: rfbB (CVN68_21925).
